Fructose and mannose metabolism in Leptotrichia hofstadii DSM 21651
Subsystem of AGORA2 Leptotrichia hofstadii DSM 21651, a genome-scale metabolic model of Leptotrichia hofstadii DSM 21651, version 2.01. It holds 8 reactions and 6 genes.
Reactions are grouped by the subsystem they have in other AGORA2 strains.

1. D-Fructose 1-Phosphate D-Glyceraldehyde-3-Phosphate-Lyase (FBA2), EC 4.1.2.13
   D-Fructose 1-phosphate ⇌ Dihydroxyacetone phosphate + D-Glyceraldehyde  (cytoplasm)
   Genes: G402_RS0104080

2. L-fucose isomerase (FCI), EC 5.3.1.25
   L-fucose ⇌ L-fuculose  (cytoplasm)
   Genes: G402_RS0109950

3. Hexokinase (D-Mannose:ATP) (HEX4), EC 2.7.1.1, 2.7.1.7
   ATP + D-Mannose → ADP + H+ + D-Mannose 6-phosphate  (cytoplasm)

4. Mannose-6-Phosphate Isomerase (MAN6PI), EC 5.3.1.8
   D-Mannose 6-phosphate ⇌ D-Fructose 6-phosphate  (cytoplasm)
   Genes: G402_RS0102175

5. Mannose-1-Phosphate Guanylyltransferase (GDP) (MAN1PT2), EC 2.7.7.22
   GDP + H+ + D-Mannose 1-phosphate → GDP-alpha-D-mannose(2-) + phosphate  (cytoplasm)
   Genes: G402_RS0109080

6. rhamnulokinase (RMK), EC 2.7.1.5
   ATP + L-Rhamnulose → ADP + H+ + L-Rhamnulose 1-phosphate  (cytoplasm)
   Genes: G402_RS0109930

7. D-Turanose degradation (TURAN_DEG)
   H2O + D-Turanose → D-Fructose + D-glucose  (cytoplasm)

8. Hexokinase (D-Fructose:ATP) (HEX7), EC 2.7.1.1, 2.7.1.4
   ATP + D-Fructose → ADP + D-Fructose 6-phosphate + H+  (cytoplasm)
   Genes: G402_RS0111965

Genes: G402_RS0104080, G402_RS0109950, G402_RS0111965, G402_RS0109080, G402_RS0102175, G402_RS0109930